Chlorella Ohadii GEM (fayazsoleymani/c_ohadii_GEM): tRNA-uridine 2-thiolation (cytoplasmic)
Organism: Chlorella ohadii
6 reactions and 6 genes.

reaction | equation | compartment | EC | gene rule | PMID
cysteine desulfurase;L-cysteine:[protein cysteine] sulfurtransferase | L-cysteine + Cysteine-Desulfurase-L-cysteine => L-alanine + L-Cysteine-Desulfurase-persulfide | cytoplasm | - | KAI7844863.1 or KAI7837953.1 | -
tRNA (carboxymethyluridine34-5-O)-methyltransferase | S-adenosyl-L-methionine + carbo-me-ur-34-tRNA => 5-2-me-oxy-2-oxo-et-ur-34-tRNA + S-adenosyl-L-homocysteine | cytoplasm | 2.1.1.229 | KAI7840789.1 or KAI7844452.1 | -
tRNA-5-(2-methoxy-2-oxoethyl)uridine 2-sulfurtransferase | 5-2-me-oxy-2-oxo-et-ur-34-tRNA + Thiocarboxylated-URM1 + H2O + ATP => AMP + diphosphate + URM1 + mcm5s2U-34-tRNA + 2 H+ | cytoplasm | - | KAI7835749.1 | -
URM1 adenylyltransferase | URM1 + H+ + ATP => Carboxyadenylated-URM1 + diphosphate | cytoplasm | - | KAI7842611.1 | -
URM1 sulfurtransferase | Carboxyadenylated-URM1 + Donor-H2 + MOCS3-S-sulfanylcysteine => AMP + Acceptor + MOCS3-L-cysteine + Thiocarboxylated-URM1 + H+ | cytoplasm | - | KAI7842611.1 | -
TUM1:MOCS3 sulfurtransferase | MOCS3-L-cysteine + TUM1-S-sulfanylcysteine => MOCS3-S-sulfanylcysteine + TUM1-L-cysteine | cytoplasm | - | KAI7842611.1 | -